Organism: Nostoc edaphicum CCNP1411. Proteins placed by automatic annotation (unreviewed entries).

Sub-pathway: agmatine from L-arginine
Step 1 of 1: arginine decarboxylase (EC 4.1.1.19). Genes: speA (HUN01_31360, A0A7D7QFM9)
  L-arginine + H(+) = agmatine + CO2 [RHEA:17641]

Pathway: agmatine biosynthesis (amine and polyamine biosynthesis) in Nostoc edaphicum CCNP1411.
